Folate transport and metabolism - Streptococcus anginosus SA1
KEGG pathway sans04981
Organism: Streptococcus anginosus SA1 (Prokaryotes > Bacteria > Bacilli > Streptococcus)
Derived from the reference map by orthology, which does not show that the pathway is active here.
Class: Organismal Systems > Digestive system

[Genes]
* DK43_09210: 5-formyltetrahydrofolate cyclo-ligase [K01934; EC 6.3.3.2]
* DK43_06265: dihydrofolate reductase [K00287; EC 1.5.1.3]
* glyA (DK43_05600): serine hydroxymethyltransferase [K00600; EC 2.1.2.1]
* DK43_06270: thymidylate synthase [K00560; EC 2.1.1.45]
